Organism: Homo sapiens
Evidence: text mining, prediction, high-throughput screens or automatic expansion of pathway diagrams; not curated as such by hand

Text-mined or predicted regulation:
- Transcription factors without a cited paper, each regulates transcription of [this gene product]: CBX2, SNAPC4, SOX9 [ReMap, DoRothEA confidence D]; CEBPA [HOCOMOCO, PAZAR, DoRothEA confidence C]; CTCF, ESR1, ETS1, FOXA1, HNF4A, MITF, TFAP2C [PAZAR, DoRothEA confidence D]; GATA3 [ARACNe-GTEx, PAZAR, DoRothEA confidence D]

Target: SCUBE2
Identifier: Q9NQ36
Protein name: Signal peptide, CUB and EGF-like domain-containing protein 2